Inositol phosphate metabolism - Campylobacter vulpis
KEGG pathway cvu00562
Organism: Campylobacter vulpis (Prokaryotes > Bacteria > Campylobacterota > Campylobacter)
Projected from a reference pathway through KEGG orthologs, so not all of it need apply to this organism.
Only part of this genome's gene assignments is listed here.
Class: Metabolism > Carbohydrate metabolism

Reactions:
* Glycerone phosphate => D-Glyceraldehyde 3-phosphate. D-Glyceraldehyde 3-phosphate <=> Glycerone phosphate (R01015, EC 5.3.1.1). Catalysed by triosephosphate isomerase (TIM): tpiA (CVULP_1554).
